Pathway: Purine metabolism - Fulmarus glacialis (Northern fulmar)
KEGG pathway fga00230
Organism: Fulmarus glacialis (Northern fulmar) (Eukaryotes > Animals > Birds > other Neoaves)
The steps and any description are KEGG's general ones. This genome's genes are matched to them by orthology.
Class: Metabolism > Nucleotide metabolism

## Adenine ribonucleotide degradation, AMP => Urate (module M00958, complete in this genome)
1. AMP => IMP. AMP + H2O <=> IMP + Ammonia (R00181, EC 3.5.4.6). Catalysed by AMP deaminase: AMPD3 (104069328), AMPD1 (104070005).
2. IMP => Inosine. IMP + H2O <=> Inosine + Orthophosphate (R01126, EC 3.1.3.5). Catalysed by 5'-nucleotidase: NT5C1A (104070840), 104076257, 104077349, NT5C2 (104077415), 104079906, NT5C (104083267); 5'-nucleotidase: NT5E (104082291).
3. From the substrate of step 1: AMP => Adenosine. AMP + H2O <=> Adenosine + Orthophosphate (R00183, EC 3.1.3.5). Catalysed by 5'-nucleotidase: NT5C1A, 104076257, 104077349, NT5C2, 104079906, NT5C; 5'-nucleotidase: NT5E.
4. Adenosine => Inosine. Adenosine + H2O <=> Inosine + Ammonia (R01560, EC 3.5.4.4). Catalysed by adenosine deaminase: ADA (104079740); purine-nucleoside/S-methyl-5'-thioadenosine phosphorylase / adenosine deaminase: LACC1 (104069326); adenosine deaminase CECR1: ADA2 (104071210), 104077808.
5. Inosine <=> Hypoxanthine. Inosine + Orthophosphate <=> Hypoxanthine + alpha-D-Ribose 1-phosphate (R01863, EC 2.4.2.1). Catalysed by purine-nucleoside phosphorylase: PNP (104069543); purine-nucleoside/S-methyl-5'-thioadenosine phosphorylase / adenosine deaminase: LACC1.
6. Hypoxanthine => Xanthine. Hypoxanthine + NAD+ + H2O <=> Xanthine + NADH + H+ (R01768, EC 1.17.1.4). Catalysed by xanthine dehydrogenase/oxidase: XDH (104078855). Alternatively: Hypoxanthine + Oxygen + H2O <=> Xanthine + Hydrogen peroxide (R01769, EC 1.17.3.2). Catalysed by xanthine dehydrogenase/oxidase: XDH.
7. Xanthine => Urate. Xanthine + NAD+ + H2O <=> Urate + NADH + H+ (R02103, EC 1.17.1.4). Catalysed by xanthine dehydrogenase/oxidase: XDH. Alternatively: Xanthine + H2O + Oxygen <=> Urate + Hydrogen peroxide (R02107, EC 1.17.3.2). Catalysed by xanthine dehydrogenase/oxidase: XDH.

## Adenine ribonucleotide biosynthesis, IMP => ADP,ATP (module M00049, complete in this genome)
1. IMP => N6-(1,2-Dicarboxyethyl)-AMP. GTP + IMP + L-Aspartate <=> GDP + Orthophosphate + N6-(1,2-Dicarboxyethyl)-AMP (R01135, EC 6.3.4.4). Catalysed by adenylosuccinate synthase: ADSS1 (104076783), 104082755.
2. N6-(1,2-Dicarboxyethyl)-AMP => AMP. N6-(1,2-Dicarboxyethyl)-AMP <=> Fumarate + AMP (R01083, EC 4.3.2.2). Catalysed by adenylosuccinate lyase: ADSL (104069283).
3. AMP <=> ADP. ATP + AMP <=> 2 ADP (R00127, EC 2.7.4.3). Catalysed by adenylate kinase: AK8 (104069229), AK5 (104069833), AK2 (104075668), AK7 (104080743), AK1 (104081863), AK4 (104083662); adenylate kinase: AK6 (104069755). Alternatively: Nucleoside triphosphate + AMP <=> NDP + ADP (R00333, EC 2.7.4.10). Catalysed by nucleoside-triphosphate--adenylate kinase: AK3 (104083815).
4. ADP <=> ATP. ATP + NDP <=> ADP + Nucleoside triphosphate (R00331, EC 2.7.4.6). Catalysed by nucleoside-diphosphate kinase: 104069605, NME3 (104069772), NME6 (104070618), 104071400, NME7 (104073368).

## Guanine ribonucleotide biosynthesis, IMP => GDP,GTP (module M00050, complete in this genome)
1. IMP => Xanthosine 5'-phosphate. IMP + NAD+ + H2O <=> Xanthosine 5'-phosphate + NADH + H+ (R01130, EC 1.1.1.205). Catalysed by IMP dehydrogenase: IMPDH2 (104079235).
2. Xanthosine 5'-phosphate => GMP. ATP + Xanthosine 5'-phosphate + Ammonia <=> AMP + Diphosphate + GMP (R01230, EC 6.3.5.2). Catalysed by GMP synthase (glutamine-hydrolysing): GMPS (104076452). Alternatively: ATP + Xanthosine 5'-phosphate + L-Glutamine + H2O <=> AMP + Diphosphate + GMP + L-Glutamate (R01231, EC 6.3.5.2). Catalysed by GMP synthase (glutamine-hydrolysing): GMPS.
3. GMP <=> GDP. ATP + GMP <=> ADP + GDP (R00332, EC 2.7.4.8). Catalysed by guanylate kinase: GUK1 (104081113).
4. GDP <=> GTP. ATP + GDP <=> ADP + GTP (R00330, EC 2.7.4.6). Catalysed by nucleoside-diphosphate kinase: 104069605, NME3, NME6, 104071400, NME7.

## Guanine ribonucleotide degradation, GMP => Urate (module M00959, complete in this genome)
1. GMP => Guanosine. GMP + H2O <=> Guanosine + Orthophosphate (R01227, EC 3.1.3.5). Catalysed by 5'-nucleotidase: NT5C1A, 104076257, 104077349, NT5C2, 104079906, NT5C; 5'-nucleotidase: NT5E.
2. Guanosine <=> Guanine. Guanosine + Orthophosphate <=> Guanine + alpha-D-Ribose 1-phosphate (R02147, EC 2.4.2.1). Catalysed by purine-nucleoside phosphorylase: PNP; purine-nucleoside/S-methyl-5'-thioadenosine phosphorylase / adenosine deaminase: LACC1.
3. Guanine => Xanthine. Guanine + H2O <=> Xanthine + Ammonia (R01676, EC 3.5.4.3). Catalysed by guanine deaminase: GDA (104079564).
4. Xanthine => Urate. Reaction R02103 (XDH), as in step 7 of module M00958. Alternatively: Reaction R02107 (XDH), as in step 7 of module M00958.

## Deoxyribonucleotide biosynthesis, ADP/GDP/CDP/UDP => dATP/dGTP/dCTP/dUTP (module M00053, complete in this genome)
1. ADP => dADP. dADP + Thioredoxin disulfide + H2O <=> Thioredoxin + ADP (R02017, EC 1.17.4.1). Catalysed by ribonucleoside-diphosphate reductase subunit M1: RRM1 (104079158); ribonucleoside-diphosphate reductase subunit M2: 104070504, RRM2B (104072565).
2. dADP <=> dATP. ATP + dADP <=> ADP + dATP (R01137, EC 2.7.4.6). Catalysed by nucleoside-diphosphate kinase: 104069605, NME3, NME6, 104071400, NME7.
3. New starting compound: GDP => dGDP. dGDP + Thioredoxin disulfide + H2O <=> GDP + Thioredoxin (R02019, EC 1.17.4.1). Catalysed by ribonucleoside-diphosphate reductase subunit M1: RRM1; ribonucleoside-diphosphate reductase subunit M2: 104070504, RRM2B.
4. dGDP <=> dGTP. ATP + dGDP <=> ADP + dGTP (R01857, EC 2.7.4.6). Catalysed by nucleoside-diphosphate kinase: 104069605, NME3, NME6, 104071400, NME7.
5. New starting compound: CDP => dCDP. dCDP + Thioredoxin disulfide + H2O <=> Thioredoxin + CDP (R02024, EC 1.17.4.1). Catalysed by ribonucleoside-diphosphate reductase subunit M1: RRM1; ribonucleoside-diphosphate reductase subunit M2: 104070504, RRM2B.
6. dCDP => dCTP. ATP + dCDP <=> ADP + dCTP (R02326, EC 2.7.4.6). Catalysed by nucleoside-diphosphate kinase: 104069605, NME3, NME6, 104071400, NME7.
7. New starting compound: UDP => dUDP. dUDP + Thioredoxin disulfide + H2O <=> Thioredoxin + UDP (R02018, EC 1.17.4.1). Catalysed by ribonucleoside-diphosphate reductase subunit M1: RRM1; ribonucleoside-diphosphate reductase subunit M2: 104070504, RRM2B.
8. dUDP => dUTP. ATP + dUDP <=> ADP + dUTP (R02331, EC 2.7.4.6). Catalysed by nucleoside-diphosphate kinase: 104069605, NME3, NME6, 104071400, NME7.

## De novo purine biosynthesis, PRPP + glutamine => IMP (module M00048, partly present)
1. 5-Phospho-alpha-D-ribose 1-diphosphate + L-Glutamine => 5-Phosphoribosylamine. 5-Phosphoribosylamine + Diphosphate + L-Glutamate <=> L-Glutamine + 5-Phospho-alpha-D-ribose 1-diphosphate + H2O (R01072, EC 2.4.2.14). Catalysed by amidophosphoribosyltransferase: PPAT (104081715).
2. 5-Phosphoribosylamine => 5'-Phosphoribosylglycinamide. ATP + 5-Phosphoribosylamine + Glycine <=> ADP + Orthophosphate + 5'-Phosphoribosylglycinamide (R04144, EC 6.3.4.13). Catalysed by phosphoribosylamine--glycine ligase / phosphoribosylglycinamide formyltransferase / phosphoribosylformylglycinamidine cyclo-ligase: GART (104076686), 104076687.
3. 5'-Phosphoribosylglycinamide => 5'-Phosphoribosyl-N-formylglycinamide. 10-Formyltetrahydrofolate + 5'-Phosphoribosylglycinamide <=> Tetrahydrofolate + 5'-Phosphoribosyl-N-formylglycinamide (R04325, EC 2.1.2.2). Catalysed by phosphoribosylamine--glycine ligase / phosphoribosylglycinamide formyltransferase / phosphoribosylformylglycinamidine cyclo-ligase: GART, 104076687.
4. 5'-Phosphoribosyl-N-formylglycinamide => 2-(Formamido)-N1-(5'-phosphoribosyl)acetamidine. Reaction R04463. No gene is listed for this step.
5. 2-(Formamido)-N1-(5'-phosphoribosyl)acetamidine => Aminoimidazole ribotide. ATP + 2-(Formamido)-N1-(5'-phosphoribosyl)acetamidine <=> ADP + Orthophosphate + Aminoimidazole ribotide (R04208, EC 6.3.3.1). Catalysed by phosphoribosylamine--glycine ligase / phosphoribosylglycinamide formyltransferase / phosphoribosylformylglycinamidine cyclo-ligase: GART, 104076687.
6. Aminoimidazole ribotide => 5-Carboxyamino-1-(5-phospho-D-ribosyl)imidazole. Reaction R07404. No gene is listed for this step.
7. 5-Carboxyamino-1-(5-phospho-D-ribosyl)imidazole <=> 1-(5-Phospho-D-ribosyl)-5-amino-4-imidazolecarboxylate. Reaction R07405. No gene is listed for this step.
Alternative to steps 6-7: Aminoimidazole ribotide <=> 1-(5-Phospho-D-ribosyl)-5-amino-4-imidazolecarboxylate. 1-(5-Phospho-D-ribosyl)-5-amino-4-imidazolecarboxylate <=> Aminoimidazole ribotide + CO2 (R04209, EC 4.1.1.21). Catalysed by phosphoribosylaminoimidazole carboxylase / phosphoribosylaminoimidazole-succinocarboxamide synthase: PAICS (104070300).
8. 1-(5-Phospho-D-ribosyl)-5-amino-4-imidazolecarboxylate <=> 1-(5'-Phosphoribosyl)-5-amino-4-(N-succinocarboxamide)-imidazole. ATP + 1-(5-Phospho-D-ribosyl)-5-amino-4-imidazolecarboxylate + L-Aspartate <=> ADP + Orthophosphate + 1-(5'-Phosphoribosyl)-5-amino-4-(N-succinocarboxamide)-imidazole (R04591, EC 6.3.2.6). Catalysed by phosphoribosylaminoimidazole carboxylase / phosphoribosylaminoimidazole-succinocarboxamide synthase: PAICS.
9. 1-(5'-Phosphoribosyl)-5-amino-4-(N-succinocarboxamide)-imidazole <=> 1-(5'-Phosphoribosyl)-5-amino-4-imidazolecarboxamide. 1-(5'-Phosphoribosyl)-5-amino-4-(N-succinocarboxamide)-imidazole <=> Fumarate + 1-(5'-Phosphoribosyl)-5-amino-4-imidazolecarboxamide (R04559, EC 4.3.2.2). Catalysed by adenylosuccinate lyase: ADSL.
10. 1-(5'-Phosphoribosyl)-5-amino-4-imidazolecarboxamide => 1-(5'-Phosphoribosyl)-5-formamido-4-imidazolecarboxamide. 10-Formyltetrahydrofolate + 1-(5'-Phosphoribosyl)-5-amino-4-imidazolecarboxamide <=> Tetrahydrofolate + 1-(5'-Phosphoribosyl)-5-formamido-4-imidazolecarboxamide (R04560, EC 2.1.2.3). Catalysed by phosphoribosylaminoimidazolecarboxamide formyltransferase / IMP cyclohydrolase: ATIC (104082669).
11. 1-(5'-Phosphoribosyl)-5-formamido-4-imidazolecarboxamide <=> IMP. IMP + H2O <=> 1-(5'-Phosphoribosyl)-5-formamido-4-imidazolecarboxamide (R01127, EC 3.5.4.10). Catalysed by phosphoribosylaminoimidazolecarboxamide formyltransferase / IMP cyclohydrolase: ATIC.

## Further reactions
Urate => 5-Hydroxyisourate. Urate + Oxygen + H2O <=> 5-Hydroxyisourate + Hydrogen peroxide (R02106, EC 1.7.3.3). Catalysed by urate oxidase: 104083146.
D-Ribose 5-phosphate => 5-Phospho-alpha-D-ribose 1-diphosphate. ATP + D-Ribose 5-phosphate <=> AMP + 5-Phospho-alpha-D-ribose 1-diphosphate (R01049, EC 2.7.6.1). Catalysed by ribose-phosphate pyrophosphokinase: PRPS2 (104070575).
1-(5'-Phosphoribosyl)-5-amino-4-imidazolecarboxamide <=> 5-Amino-4-imidazolecarboxyamide. 1-(5'-Phosphoribosyl)-5-amino-4-imidazolecarboxamide + Diphosphate <=> 5-Amino-4-imidazolecarboxyamide + 5-Phospho-alpha-D-ribose 1-diphosphate (R04378, EC 2.4.2.7). Catalysed by adenine phosphoribosyltransferase: APRT (104080519).
Hypoxanthine => IMP. IMP + Diphosphate <=> Hypoxanthine + 5-Phospho-alpha-D-ribose 1-diphosphate (R01132, EC 2.4.2.8). Catalysed by hypoxanthine phosphoribosyltransferase: 104071694, 104075542.
Adenine <=> Deoxyadenosine. Deoxyadenosine + Orthophosphate <=> Adenine + 2-Deoxy-D-ribose 1-phosphate (R02557, EC 2.4.2.1). Catalysed by purine-nucleoside phosphorylase: PNP.
Deoxyadenosine => dAMP. ATP + Deoxyadenosine <=> ADP + dAMP (R02089, EC 2.7.1.76). Catalysed by deoxycitidine/deoxyadenosine/deoxyguanosine kinase: 104070687, DCK (104077134).
dAMP <=> dADP. ATP + dAMP <=> ADP + dADP (R01547, EC 2.7.4.3). Catalysed by adenylate kinase: AK8, AK5, AK2, AK7, AK1, AK4; adenylate kinase: AK6.
dAMP <=> Deoxyadenosine. dAMP + H2O <=> Deoxyadenosine + Orthophosphate (R02088, EC 3.1.3.5, 3.1.3.89). Catalysed by 5'-nucleotidase: NT5C1A, 104076257, 104077349, NT5C2, 104079906, NT5C; 5'-deoxynucleotidase: HDDC2 (104076559); 5'-nucleotidase: NT5E.
Deoxyadenosine => Deoxyinosine. Deoxyadenosine + H2O <=> Deoxyinosine + Ammonia (R02556, EC 3.5.4.4). Catalysed by adenosine deaminase: ADA; adenosine deaminase CECR1: ADA2, 104077808.
Deoxyinosine <=> Hypoxanthine. Deoxyinosine + Orthophosphate <=> Hypoxanthine + 2-Deoxy-D-ribose 1-phosphate (R02748, EC 2.4.2.1). Catalysed by purine-nucleoside phosphorylase: PNP.
Adenine => 8-Hydroxyadenine. Adenine + NAD+ + H2O <=> 8-Hydroxyadenine + NADH + H+ (R12987, EC 1.17.1.4). Catalysed by xanthine dehydrogenase/oxidase: XDH.
8-Hydroxyadenine => 2,8-Dihydroxyadenine. 8-Hydroxyadenine + NAD+ + H2O <=> 2,8-Dihydroxyadenine + NADH + H+ (R12988, EC 1.17.1.4). Catalysed by xanthine dehydrogenase/oxidase: XDH.
8-Hydroxyadenine => 2,8-Dihydroxyadenine. 8-Hydroxyadenine + H2O + Oxygen <=> 2,8-Dihydroxyadenine + Hydrogen peroxide (R12990, EC 1.17.3.2). Catalysed by xanthine dehydrogenase/oxidase: XDH.
Adenine => 8-Hydroxyadenine. Adenine + H2O + Oxygen <=> 8-Hydroxyadenine + Hydrogen peroxide (R12989, EC 1.17.3.2). Catalysed by xanthine dehydrogenase/oxidase: XDH.
AMP <=> Adenine. AMP + Diphosphate <=> Adenine + 5-Phospho-alpha-D-ribose 1-diphosphate (R00190, EC 2.4.2.7). Catalysed by adenine phosphoribosyltransferase: APRT.
Adenosine <=> Adenine. Adenosine + Orthophosphate <=> Adenine + alpha-D-Ribose 1-phosphate (R01561, EC 2.4.2.1). Catalysed by purine-nucleoside phosphorylase: PNP; purine-nucleoside/S-methyl-5'-thioadenosine phosphorylase / adenosine deaminase: LACC1.
Xanthine => Xanthosine 5'-phosphate. Xanthosine 5'-phosphate + Diphosphate <=> Xanthine + 5-Phospho-alpha-D-ribose 1-diphosphate (R02142, EC 2.4.2.8). Catalysed by hypoxanthine phosphoribosyltransferase: 104071694, 104075542.
Xanthosine 5'-phosphate => Xanthosine. Xanthosine 5'-phosphate + H2O <=> Xanthosine + Orthophosphate (R02719, EC 3.1.3.5). Catalysed by 5'-nucleotidase: NT5C1A, 104076257, 104077349, NT5C2, 104079906, NT5C; 5'-nucleotidase: NT5E.
Xanthosine <=> Xanthine. Xanthosine + Orthophosphate <=> Xanthine + alpha-D-Ribose 1-phosphate (R02297, EC 2.4.2.1). Catalysed by purine-nucleoside phosphorylase: PNP.
ADP => AMP. ADP + H2O <=> AMP + Orthophosphate (R00122, EC 3.6.1.5). Catalysed by apyrase: ENTPD1 (104071213), ENTPD3 (104073324), ENTPD8 (104075274).
P1,P4-Bis(5'-adenosyl)tetraphosphate => ATP. P1,P4-Bis(5'-adenosyl)tetraphosphate + H2O <=> ATP + AMP (R00184, EC 3.6.1.17). Catalysed by bis(5'-nucleosidyl)-tetraphosphatase: NUDT2 (104082884).
ATP => ADP. ATP + H2O <=> ADP + Orthophosphate (R00086, EC 3.6.1.15, 3.6.1.5, 3.6.1.-). Catalysed by adenosinetriphosphatase: ENTPD2 (104074015); apyrase: ENTPD1, ENTPD3, ENTPD8; nucleoside-triphosphatase: NTPCR (104079830).
ATP => AMP. ATP + H2O <=> AMP + Diphosphate (R00087, EC 3.6.1.9). Catalysed by ectonucleotide pyrophosphatase/phosphodiesterase family member 1/3: 104078124, ENPP3 (104079375).
ATP => 3',5'-Cyclic AMP. ATP <=> 3',5'-Cyclic AMP + Diphosphate (R00089, EC 4.6.1.1). Catalysed by adenylate cyclase 7: ADCY7 (104077549); adenylate cyclase 9: ADCY9 (104073483).
3',5'-Cyclic AMP => AMP. 3',5'-Cyclic AMP + H2O <=> AMP (R00191, EC 3.1.4.17, 3.1.4.53). Catalysed by cAMP-specific phosphodiesterase 4: PDE4D (104073014), PDE4B (104079347); cGMP-inhibited 3',5'-cyclic phosphodiesterase B: PDE3B (104083212); dual 3',5'-cyclic-AMP and -GMP phosphodiesterase 11: PDE11A (104074518); calcium/calmodulin-dependent 3',5'-cyclic nucleotide phosphodiesterase: PDE1A (104073091); high affinity cAMP-specific 3',5'-cyclic phosphodiesterase 7: PDE7A (104077324), PDE7B (104084003); high affinity cAMP-specific and IBMX-insensitive 3',5'-cyclic phosphodiesterase 8: PDE8B (104074200), 104084143; cAMP and cAMP-inhibited cGMP 3',5'-cyclic phosphodiesterase 10: PDE10A (104070176); cGMP-inhibited 3',5'-cyclic phosphodiesterase A: PDE3A (104073583).
GMP => IMP. IMP + Ammonia + NADP+ <=> GMP + NADPH + H+ (R01134, EC 1.7.1.7). Catalysed by GMP reductase: GMPR (104082357).
Guanine => GMP. GMP + Diphosphate <=> Guanine + 5-Phospho-alpha-D-ribose 1-diphosphate (R01229, EC 2.4.2.8). Catalysed by hypoxanthine phosphoribosyltransferase: 104071694, 104075542.
GDP => GMP. GDP + H2O <=> GMP + Orthophosphate (R00328, EC 3.6.1.5, 3.6.1.6). Catalysed by apyrase: ENTPD1, ENTPD3, ENTPD8; ectonucleoside triphosphate diphosphohydrolase 5/6: ENTPD6 (104070189), ENTPD5 (104081902); soluble calcium-activated nucleotidase 1: CANT1 (104073609); ectonucleoside triphosphate diphosphohydrolase 4: ENTPD4 (104078629).
dGTP => dGMP. dGTP + H2O <=> dGMP + Diphosphate (R01855, EC 3.6.1.-). Catalysed by XTP/dITP diphosphohydrolase: ITPA (104074719).
dGMP <=> Deoxyguanosine. dGMP + H2O <=> Deoxyguanosine + Orthophosphate (R01968, EC 3.1.3.5, 3.1.3.89). Catalysed by 5'-nucleotidase: NT5C1A, 104076257, 104077349, NT5C2, 104079906, NT5C; 5'-deoxynucleotidase: HDDC2; 5'-nucleotidase: NT5E.
Deoxyguanosine <=> dGMP. ATP + Deoxyguanosine <=> ADP + dGMP (R01967, EC 2.7.1.113). Catalysed by deoxycitidine/deoxyadenosine/deoxyguanosine kinase: 104070687, DCK.
dGMP <=> dGDP. ATP + dGMP <=> ADP + dGDP (R02090, EC 2.7.4.8). Catalysed by guanylate kinase: GUK1.
N6-Succino-2-amino-2'-deoxyadenylate => dZMP. N6-Succino-2-amino-2'-deoxyadenylate <=> dZMP + Fumarate (R12851, EC 4.3.2.2). Catalysed by adenylosuccinate lyase: ADSL.
dZMP => dZDP. dZMP + ATP <=> dZDP + ADP (R12852, EC 2.7.4.8). Catalysed by guanylate kinase: GUK1.
dZDP => dZTP. dZDP + ATP <=> dZTP + ADP (R12853, EC 2.7.4.6). Catalysed by nucleoside-diphosphate kinase: 104069605, NME3, NME6, 104071400, NME7.
Deoxyguanosine <=> Guanine. Deoxyguanosine + Orthophosphate <=> Guanine + 2-Deoxy-D-ribose 1-phosphate (R01969, EC 2.4.2.1). Catalysed by purine-nucleoside phosphorylase: PNP.
GTP => GDP. GTP + H2O <=> GDP + Orthophosphate (R00335, EC 3.6.1.5). Catalysed by apyrase: ENTPD1, ENTPD3, ENTPD8.
GTP => GMP. GTP + H2O <=> GMP + Diphosphate (R00426, EC 3.6.1.9). Catalysed by ectonucleotide pyrophosphatase/phosphodiesterase family member 1/3: 104078124, ENPP3.
GTP => 3',5'-Cyclic GMP. GTP <=> 3',5'-Cyclic GMP + Diphosphate (R00434, EC 4.6.1.1, 4.6.1.2). Catalysed by adenylate cyclase 7: ADCY7; adenylate cyclase 9: ADCY9; guanylate cyclase soluble subunit alpha: GUCY1A1 (104071057); guanylate cyclase soluble subunit beta: 104071205, 104082834; heat-stable enterotoxin receptor: GUCY2C (104069131); guanylate cyclase 2F: GUCY2F (104074891); atrial natriuretic peptide receptor 2: 104082688.
3',5'-Cyclic GMP => GMP. 3',5'-Cyclic GMP + H2O <=> GMP (R01234, EC 3.1.4.17, 3.1.4.35). Catalysed by cGMP-inhibited 3',5'-cyclic phosphodiesterase B: PDE3B; dual 3',5'-cyclic-AMP and -GMP phosphodiesterase 11: PDE11A; calcium/calmodulin-dependent 3',5'-cyclic nucleotide phosphodiesterase: PDE1A; cone cGMP-specific 3',5'-cyclic phosphodiesterase subunit alpha': PDE6C (104074059); retinal rod rhodopsin-sensitive cGMP 3',5'-cyclic phosphodiesterase subunit delta: PDE6D (104071519); retinal cone rhodopsin-sensitive cGMP 3',5'-cyclic phosphodiesterase subunit gamma: PDE6H (104078327); high affinity cGMP-specific 3',5'-cyclic phosphodiesterase 9: PDE9A (104074210); cGMP-specific 3',5'-cyclic phosphodiesterase: PDE5A (104080287); cAMP and cAMP-inhibited cGMP 3',5'-cyclic phosphodiesterase 10: PDE10A; cGMP-inhibited 3',5'-cyclic phosphodiesterase A: PDE3A.
GTP => P1,P4-Bis(5'-guanosyl) tetraphosphate. P1,P4-Bis(5'-guanosyl) tetraphosphate + H2O <=> GTP + GMP (R01232, EC 3.6.1.17). Catalysed by bis(5'-nucleosidyl)-tetraphosphatase: NUDT2.
P1,P3-Bis(5'-adenosyl) triphosphate => ADP. P1,P3-Bis(5'-adenosyl) triphosphate + H2O <=> ADP + AMP (R00187, EC 3.6.1.29). Catalysed by ectonucleotide pyrophosphatase/phosphodiesterase family member 4: ENPP4 (104075701).
ITP => IDP. ITP + H2O <=> IDP + Orthophosphate (R00719, EC 3.6.1.5). Catalysed by apyrase: ENTPD1, ENTPD3, ENTPD8.
IDP <=> ITP. ATP + IDP <=> ADP + ITP (R00722, EC 2.7.4.6). Catalysed by nucleoside-diphosphate kinase: 104069605, NME3, NME6, 104071400, NME7.
ITP => IMP. ITP + H2O <=> IMP + Diphosphate (R00720, EC 3.6.1.66). Catalysed by XTP/dITP diphosphohydrolase: ITPA.
IDP => IMP. IDP + H2O <=> IMP + Orthophosphate (R00961, EC 3.6.1.5, 3.6.1.6). Catalysed by apyrase: ENTPD1, ENTPD3, ENTPD8; ectonucleoside triphosphate diphosphohydrolase 5/6: ENTPD6, ENTPD5; soluble calcium-activated nucleotidase 1: CANT1; ectonucleoside triphosphate diphosphohydrolase 4: ENTPD4.
ADP-ribose => D-Ribose 5-phosphate. ADP-ribose + H2O <=> AMP + D-Ribose 5-phosphate (R01054, EC 3.6.1.13). Catalysed by ADP-ribose diphosphatase / 8-oxo-dGDP phosphatase / ADP-D-ribose pyrophosphorylase: NUDT5 (104080831); ADP-ribose diphosphatase: NUDT9 (104071159).
alpha-D-Ribose 1-phosphate <=> D-Ribose 5-phosphate (R01057, EC 5.4.2.2, 5.4.2.7). Catalysed by phosphoglucomutase: PGM1 (104075397); phosphoglucomutase / phosphopentomutase: PGM2 (104080414).
P1,P4-Bis(5'-xanthosyl) tetraphosphate => XTP. P1,P4-Bis(5'-xanthosyl) tetraphosphate + H2O <=> XTP + Xanthosine 5'-phosphate (R02805, EC 3.6.1.17). Catalysed by bis(5'-nucleosidyl)-tetraphosphatase: NUDT2.
XTP => Xanthosine 5'-phosphate. XTP + H2O <=> Xanthosine 5'-phosphate + Diphosphate (R02720, EC 3.6.1.66). Catalysed by XTP/dITP diphosphohydrolase: ITPA.
dIDP <=> dITP. ATP + dIDP <=> ADP + dITP (R03530, EC 2.7.4.6). Catalysed by nucleoside-diphosphate kinase: 104069605, NME3, NME6, 104071400, NME7.
dITP => 2'-Deoxyinosine 5'-phosphate. dITP + H2O <=> 2'-Deoxyinosine 5'-phosphate + Diphosphate (R03531, EC 3.6.1.66). Catalysed by XTP/dITP diphosphohydrolase: ITPA.
Sulfate => Adenylyl sulfate. ATP + Sulfate <=> Diphosphate + Adenylyl sulfate (R00529, EC 2.7.7.4). Catalysed by 3'-phosphoadenosine 5'-phosphosulfate synthase: PAPSS1 (104075156), PAPSS2 (104076566).
Adenylyl sulfate => 3'-Phosphoadenylyl sulfate. ATP + Adenylyl sulfate <=> ADP + 3'-Phosphoadenylyl sulfate (R00509, EC 2.7.1.25). Catalysed by 3'-phosphoadenosine 5'-phosphosulfate synthase: PAPSS1, PAPSS2.

## Modules complete in this genome
Adenine ribonucleotide biosynthesis, IMP => ADP,ATP (M00049)
Guanine ribonucleotide biosynthesis, IMP => GDP,GTP (M00050)
Deoxyribonucleotide biosynthesis, ADP/GDP/CDP/UDP => dATP/dGTP/dCTP/dUTP (M00053)
PRPP biosynthesis, ribose-5P => PRPP (M00005)
Guanine ribonucleotide degradation, GMP => Urate (M00959)
Adenine ribonucleotide degradation, AMP => Urate (M00958)
